ecHepG2 (ecModels, ecHepG2): Sphingolipid metabolism
Organism: Homo sapiens
181 reactions and 88 genes.

- acetyl-CoA + GD3 -> 9-O-acetylated-GD3 + CoA in the cytosol. HMR_8224, encoded by SLC33A1.
- acetyl-CoA + GT3 -> 9-O-acetylated-GT3 + CoA in the cytosol. HMR_8227, encoded by SLC33A1.
- ceramide pool + PC-LD pool -> pmet_HMR_0735 in the Golgi apparatus. (arm), encoded by SGMS2 or SGMS1.
- pmet_HMR_0735 [Golgi apparatus] + 0.00017921 prot_Q8NHU3 [extracellular] -> 1,2-diacylglycerol-LD-TAG pool [Golgi apparatus] + SM pool [Golgi apparatus]. (No1), encoded by SGMS2.
- pmet_HMR_0735 [Golgi apparatus] + 0.00017921 prot_Q86VZ5 [extracellular] -> 1,2-diacylglycerol-LD-TAG pool [Golgi apparatus] + SM pool [Golgi apparatus]. (No2), encoded by SGMS1.
- palmitoyl-CoA + serine -> pmet_HMR_0738 in the cytosol. (arm), encoded by SPTLC1 or SPTLC2 or SPTLC3.
- pmet_HMR_0738 [cytosol] + 0.00024155 prot_O15269 [extracellular] -> 3-dehydrosphinganine [cytosol] + CO2 [cytosol] + CoA [cytosol]. (No1), encoded by SPTLC1.
- 3-dehydrosphinganine [cytosol] + H+ [cytosol] + NADPH [cytosol] + 0.00025961 prot_Q06136 [extracellular] -> NADP+ [cytosol] + sphinganine [cytosol]. (No1), encoded by KDSR.
- ATP + sphinganine -> pmet_HMR_0744 in the cytosol. (arm), encoded by SPHK2 or DBP or SPHK1.
- pmet_HMR_0744 [cytosol] + 0.0065053 prot_Q9NRA0 [extracellular] -> ADP [cytosol] + sphinganine-1-phosphate [cytosol]. (No1), encoded by SPHK2.
- H2O + sphinganine-1-phosphate -> pmet_HMR_0746 in the cytosol. (arm), encoded by PLPP1 or LPIN2 or LPIN3 or LPIN1 or PLPP3.
- pmet_HMR_0746 [cytosol] + 7.8468e-07 prot_O14494 [extracellular] -> Pi [cytosol] + sphinganine [cytosol]. (No1), encoded by PLPP1.
- acyl-CoA-LD-SM pool + sphinganine -> pmet_HMR_0750 in the cytosol. (arm), encoded by CERS4 or CERS5 or CERS2 or CERS6 or CERS1.
- pmet_HMR_0750 [cytosol] + 0.0046922 prot_Q9HA82 [extracellular] -> CoA [cytosol] + dihydroceramide pool [cytosol]. (No1), encoded by CERS4.
- dihydroceramide pool [cytosol] + H+ [cytosol] + NADPH [cytosol] + O2 [cytosol] + 9.6106e-06 prot_Q6QHC5 [extracellular] -> H2O [cytosol] + NADP+ [cytosol] + phytoceramide pool [cytosol]. (No1), encoded by DEGS2.
- H2O + phytoceramide pool -> pmet_HMR_0716 in the cytosol. (arm), encoded by ACER3 or ASAH1 or ACER2 or ASAH2.
- 1.6614e-07 prot_Q9NUN7 [extracellular] + pmet_HMR_0716 [cytosol] -> fatty acid-LD-SM pool [cytosol] + phytosphingosine [cytosol]. (No1), encoded by ACER3.
- fatty acid-LD-SM pool + sphinganine -> pmet_HMR_0753_REV in the cytosol. (reversible) (arm), encoded by ACER3 or ASAH1 or ACER2 or ASAH2.
- 1.6614e-07 prot_Q9NUN7 [extracellular] + pmet_HMR_0753_REV [cytosol] -> dihydroceramide pool [cytosol] + H2O [cytosol]. (reversible) (No1), encoded by ACER3.
- dihydroceramide pool + H2O -> pmet_HMR_0753 in the cytosol. (arm), encoded by ACER3 or ASAH1 or ACER2 or ASAH2.
- 1.6614e-07 prot_Q9NUN7 [extracellular] + pmet_HMR_0753 [cytosol] -> fatty acid-LD-SM pool [cytosol] + sphinganine [cytosol]. (No1), encoded by ACER3.
- 3.0466e-05 prot_Q13510 [extracellular] + pmet_HMR_0753 [cytosol] -> fatty acid-LD-SM pool [cytosol] + sphinganine [cytosol]. (No2), encoded by ASAH1.
- 3.0466e-05 prot_Q5QJU3 [extracellular] + pmet_HMR_0753 [cytosol] -> fatty acid-LD-SM pool [cytosol] + sphinganine [cytosol]. (No3), encoded by ACER2.
- 3.0466e-05 prot_Q9NR71 [extracellular] + pmet_HMR_0753 [cytosol] -> fatty acid-LD-SM pool [cytosol] + sphinganine [cytosol]. (No4), encoded by ASAH2.
- dihydroceramide pool [cytosol] + H+ [cytosol] + NADPH [cytosol] + O2 [cytosol] + 0.00079365 prot_O15121 [extracellular] -> ceramide pool [cytosol] + 2 H2O [cytosol] + NADP+ [cytosol]. (No1), encoded by DEGS1.
- ceramide pool + PC-LD pool -> pmet_HMR_0736 in the cytosol. (arm), encoded by SGMS2 or SGMS1.
- 0.00017921 prot_Q8NHU3 [extracellular] + pmet_HMR_0736 [cytosol] -> 1,2-diacylglycerol-LD-TAG pool [cytosol] + SM pool [cytosol]. (No1), encoded by SGMS2.
- H2O + SM pool -> fatty acid-LD-TG1 pool + sphingosylphosphorylcholine in the cytosol. HMR_8245, no gene assigned.
- H2O + sphingosylphosphorylcholine -> pmet_HMR_8246 in the cytosol. (arm), encoded by SMPD2 or SMPD4 or SMPD1.
- 6.193e-07 prot_O60906 [extracellular] + pmet_HMR_8246 [cytosol] -> phosphocholine [cytosol] + sphingosine [cytosol]. (No1), encoded by SMPD2.
- ATP + sphingosine -> pmet_HMR_0773 in the cytosol. (arm), encoded by SPHK2 or DBP or SPHK1.
- 0.0065053 prot_Q9NRA0 [extracellular] + pmet_HMR_0773 [cytosol] -> ADP [cytosol] + sphingosine-1-phosphate [cytosol]. (No1), encoded by SPHK2.
- H2O + sphingosine-1-phosphate -> pmet_HMR_0775 in the cytosol. (arm), encoded by PLPP1 or LPIN2 or LPIN3 or LPIN1 or PLPP3.
- 7.8468e-07 prot_O14494 [extracellular] + pmet_HMR_0775 [cytosol] -> Pi [cytosol] + sphingosine [cytosol]. (No1), encoded by PLPP1.
- 7.8468e-07 prot_Q92539 [extracellular] + pmet_HMR_0775 [cytosol] -> Pi [cytosol] + sphingosine [cytosol]. (No2), encoded by LPIN2.
- 7.8468e-07 prot_Q9BQK8 [extracellular] + pmet_HMR_0775 [cytosol] -> Pi [cytosol] + sphingosine [cytosol]. (No3), encoded by LPIN3.
- 7.8468e-07 prot_Q14693 [extracellular] + pmet_HMR_0775 [cytosol] -> Pi [cytosol] + sphingosine [cytosol]. (No4), encoded by LPIN1.
- 7.8468e-07 prot_O14495 [extracellular] + pmet_HMR_0775 [cytosol] -> Pi [cytosol] + sphingosine [cytosol]. (No5), encoded by PLPP3.
- sphingosine-1-phosphate [cytosol] + 4.6529e-06 prot_O95470 [extracellular] -> ethanolamine-phosphate [cytosol] + hexadecenal [cytosol]. (No1), encoded by SGPL1.
- ethanolamine-phosphate [cytosol] + hexadecanal [cytosol] + 4.6529e-06 prot_O95470 [extracellular] -> sphinganine-1-phosphate [cytosol]. (No1), encoded by SGPL1.
- H+ + hexadecenal + NADPH -> hexadecanal + NADP+ in the cytosol. HMR_0781 (EC 1.3.1.27), no gene assigned.
- 0.0065053 prot_Q10586 [extracellular] + pmet_HMR_0773 [cytosol] -> ADP [cytosol] + sphingosine-1-phosphate [cytosol]. (No2), encoded by DBP.
- 0.0065053 prot_Q9NYA1 [extracellular] + pmet_HMR_0773 [cytosol] -> ADP [cytosol] + sphingosine-1-phosphate [cytosol]. (No3), encoded by SPHK1.
- 6.193e-07 prot_Q9NXE4 [extracellular] + pmet_HMR_8246 [cytosol] -> phosphocholine [cytosol] + sphingosine [cytosol]. (No2), encoded by SMPD4.
- 6.193e-07 prot_P17405 [extracellular] + pmet_HMR_8246 [cytosol] -> phosphocholine [cytosol] + sphingosine [cytosol]. (No3), encoded by SMPD1.
- H2O + SM pool -> pmet_HMR_0795 in the cytosol. (arm), encoded by SMPD2 or SMPD4 or SMPD1.
- pmet_HMR_0795 [cytosol] + 6.193e-07 prot_O60906 [extracellular] -> ceramide pool [cytosol] + phosphocholine [cytosol]. (No1), encoded by SMPD2.
- ceramide pool + CoA -> pmet_HMR_0758 in the cytosol. (arm), encoded by CERS4 or CERS5 or CERS2 or CERS6 or CERS1.
- 0.0046922 prot_Q9HA82 [extracellular] + pmet_HMR_0758 [cytosol] -> acyl-CoA-LD-SM pool [cytosol] + sphingosine [cytosol]. (No1), encoded by CERS4.
- 0.0046922 prot_Q8N5B7 [extracellular] + pmet_HMR_0758 [cytosol] -> acyl-CoA-LD-SM pool [cytosol] + sphingosine [cytosol]. (No2), encoded by CERS5.
- 0.0046922 prot_Q96G23 [extracellular] + pmet_HMR_0758 [cytosol] -> acyl-CoA-LD-SM pool [cytosol] + sphingosine [cytosol]. (No3), encoded by CERS2.
- 0.0046922 prot_Q6ZMG9 [extracellular] + pmet_HMR_0758 [cytosol] -> acyl-CoA-LD-SM pool [cytosol] + sphingosine [cytosol]. (No4), encoded by CERS6.
- 0.0046922 prot_P27544 [extracellular] + pmet_HMR_0758 [cytosol] -> acyl-CoA-LD-SM pool [cytosol] + sphingosine [cytosol]. (No5), encoded by CERS1.
- ATP [cytosol] + ceramide pool [cytosol] + 0.00029219 prot_Q8TCT0 [extracellular] -> ADP [cytosol] + ceramide-1P pool [cytosol]. (No1), encoded by CERK.
- ceramide-1P pool + H2O -> pmet_HMR_0767 in the cytosol. (arm), encoded by PLPP1 or LPIN2 or PLPPR2 or LPIN3 or LPIN1 or PLPP5 or PLPP3.
- 7.8468e-07 prot_O14494 [extracellular] + pmet_HMR_0767 [cytosol] -> ceramide pool [cytosol] + Pi [cytosol]. (No1), encoded by PLPP1.
- ceramide pool [cytosol] + UDP-glucose [cytosol] + 0.10322 prot_Q16739 [extracellular] -> glucosylceramide pool [cytosol] + UDP [cytosol]. (No1), encoded by UGCG.
- glucosylceramide pool + H2O -> pmet_HMR_0762 in the cytosol. (arm), encoded by GBA2 or GBA1.
- pmet_HMR_0762 [cytosol] + 7.9365e-06 prot_Q9HCG7 [extracellular] -> ceramide pool [cytosol] + glucose [cytosol]. (No1), encoded by GBA2.
- pmet_HMR_0762 [cytosol] + 7.9365e-06 prot_P04062 [extracellular] -> ceramide pool [cytosol] + glucose [cytosol]. (No2), encoded by GBA1.
- 7.8468e-07 prot_Q92539 [extracellular] + pmet_HMR_0767 [cytosol] -> ceramide pool [cytosol] + Pi [cytosol]. (No2), encoded by LPIN2.
- pmet_HMR_0767 [cytosol] + 7.8468e-07 prot_Q96GM1 [extracellular] -> ceramide pool [cytosol] + Pi [cytosol]. (No3), encoded by PLPPR2.
- 7.8468e-07 prot_Q9BQK8 [extracellular] + pmet_HMR_0767 [cytosol] -> ceramide pool [cytosol] + Pi [cytosol]. (No4), encoded by LPIN3.
- 7.8468e-07 prot_Q14693 [extracellular] + pmet_HMR_0767 [cytosol] -> ceramide pool [cytosol] + Pi [cytosol]. (No5), encoded by LPIN1.
- pmet_HMR_0767 [cytosol] + 7.8468e-07 prot_Q8NEB5 [extracellular] -> ceramide pool [cytosol] + Pi [cytosol]. (No6), encoded by PLPP5.
- 7.8468e-07 prot_O14495 [extracellular] + pmet_HMR_0767 [cytosol] -> ceramide pool [cytosol] + Pi [cytosol]. (No7), encoded by PLPP3.
- pmet_HMR_0795 [cytosol] + 6.193e-07 prot_Q9NXE4 [extracellular] -> ceramide pool [cytosol] + phosphocholine [cytosol]. (No2), encoded by SMPD4.
- pmet_HMR_0795 [cytosol] + 6.193e-07 prot_P17405 [extracellular] -> ceramide pool [cytosol] + phosphocholine [cytosol]. (No3), encoded by SMPD1.
- 0.00017921 prot_Q86VZ5 [extracellular] + pmet_HMR_0736 [cytosol] -> 1,2-diacylglycerol-LD-TAG pool [cytosol] + SM pool [cytosol]. (No2), encoded by SGMS1.
- dihydroceramide pool [cytosol] + NADP+ [cytosol] + 0.00079365 prot_O15121 [extracellular] -> ceramide pool [cytosol] + H+ [cytosol] + NADPH [cytosol]. (No1), encoded by DEGS1.
- dihydroceramide pool [cytosol] + FAD [cytosol] + 0.00079365 prot_O15121 [extracellular] -> ceramide pool [cytosol] + FADH2 [cytosol]. (No1), encoded by DEGS1.
- 3.0466e-05 prot_Q13510 [extracellular] + pmet_HMR_0753_REV [cytosol] -> dihydroceramide pool [cytosol] + H2O [cytosol]. (reversible) (No2), encoded by ASAH1.
- 3.0466e-05 prot_Q5QJU3 [extracellular] + pmet_HMR_0753_REV [cytosol] -> dihydroceramide pool [cytosol] + H2O [cytosol]. (reversible) (No3), encoded by ACER2.
- 3.0466e-05 prot_Q9NR71 [extracellular] + pmet_HMR_0753_REV [cytosol] -> dihydroceramide pool [cytosol] + H2O [cytosol]. (reversible) (No4), encoded by ASAH2.
- pmet_HMR_0716 [cytosol] + 3.0466e-05 prot_Q13510 [extracellular] -> fatty acid-LD-SM pool [cytosol] + phytosphingosine [cytosol]. (No2), encoded by ASAH1.
- pmet_HMR_0716 [cytosol] + 3.0466e-05 prot_Q5QJU3 [extracellular] -> fatty acid-LD-SM pool [cytosol] + phytosphingosine [cytosol]. (No3), encoded by ACER2.
- pmet_HMR_0716 [cytosol] + 3.0466e-05 prot_Q9NR71 [extracellular] -> fatty acid-LD-SM pool [cytosol] + phytosphingosine [cytosol]. (No4), encoded by ASAH2.
- pmet_HMR_0750 [cytosol] + 0.0046922 prot_Q8N5B7 [extracellular] -> CoA [cytosol] + dihydroceramide pool [cytosol]. (No2), encoded by CERS5.
- pmet_HMR_0750 [cytosol] + 0.0046922 prot_Q96G23 [extracellular] -> CoA [cytosol] + dihydroceramide pool [cytosol]. (No3), encoded by CERS2.
- pmet_HMR_0750 [cytosol] + 0.0046922 prot_Q6ZMG9 [extracellular] -> CoA [cytosol] + dihydroceramide pool [cytosol]. (No4), encoded by CERS6.
- pmet_HMR_0750 [cytosol] + 0.0046922 prot_P27544 [extracellular] -> CoA [cytosol] + dihydroceramide pool [cytosol]. (No5), encoded by CERS1.
- pmet_HMR_0746 [cytosol] + 7.8468e-07 prot_Q92539 [extracellular] -> Pi [cytosol] + sphinganine [cytosol]. (No2), encoded by LPIN2.
- pmet_HMR_0746 [cytosol] + 7.8468e-07 prot_Q9BQK8 [extracellular] -> Pi [cytosol] + sphinganine [cytosol]. (No3), encoded by LPIN3.
- pmet_HMR_0746 [cytosol] + 7.8468e-07 prot_Q14693 [extracellular] -> Pi [cytosol] + sphinganine [cytosol]. (No4), encoded by LPIN1.
- pmet_HMR_0746 [cytosol] + 7.8468e-07 prot_O14495 [extracellular] -> Pi [cytosol] + sphinganine [cytosol]. (No5), encoded by PLPP3.
- pmet_HMR_0744 [cytosol] + 0.0065053 prot_Q10586 [extracellular] -> ADP [cytosol] + sphinganine-1-phosphate [cytosol]. (No2), encoded by DBP.
- pmet_HMR_0744 [cytosol] + 0.0065053 prot_Q9NYA1 [extracellular] -> ADP [cytosol] + sphinganine-1-phosphate [cytosol]. (No3), encoded by SPHK1.
- pmet_HMR_0738 [cytosol] + 0.00024155 prot_O15270 [extracellular] -> 3-dehydrosphinganine [cytosol] + CO2 [cytosol] + CoA [cytosol]. (No2), encoded by SPTLC2.
- pmet_HMR_0738 [cytosol] + 0.00024155 prot_Q9NUV7 [extracellular] -> 3-dehydrosphinganine [cytosol] + CO2 [cytosol] + CoA [cytosol]. (No3), encoded by SPTLC3.
- galactose + glucosylceramide pool -> pmet_HMR_0766 in the extracellular. (arm), encoded by GLB1L or GLB1.
- 6.2704e-07 prot_Q6UWU2 + pmet_HMR_0766 -> H2O + LacCer pool in the extracellular. (No1), encoded by GLB1L.
- 1.9069e-06 prot_P16278 + pmet_HMR_0766 -> H2O + LacCer pool in the extracellular. (No2), encoded by GLB1.
- H2O + sphingosine-1-phosphate + 7.8468e-07 prot_O14494 -> Pi + sphingosine in the extracellular. (No1), encoded by PLPP1.
- glucosylceramide pool [Golgi apparatus] + UDP-galactose [Golgi apparatus] + 0.0015694 prot_Q9Y2A9 [extracellular] -> LacCer pool [Golgi apparatus] + UDP [Golgi apparatus]. (No1), encoded by B3GNT3.
- LacCer pool [Golgi apparatus] + UDP-galactose [Golgi apparatus] + 4444.44 prot_Q9NPC4 [extracellular] -> globotriaosylceramide [Golgi apparatus] + UDP [Golgi apparatus]. (No1), encoded by A4GALT.
- globotriaosylceramide [Golgi apparatus] + UDP-N-acetyl-D-galactosamine [Golgi apparatus] + 0.24582 prot_O75752 [extracellular] -> globoside [Golgi apparatus] + UDP [Golgi apparatus]. (No1), encoded by B3GALNT1.
- globoside [Golgi apparatus] + UDP-galactose [Golgi apparatus] + 5.4616e-08 prot_Q9Y2C3 [extracellular] -> galactosylgloboside [Golgi apparatus] + H+ [Golgi apparatus] + UDP [Golgi apparatus]. (No1), encoded by B3GALT5.
- galactosylgloboside [Golgi apparatus] + UDP-N-acetylglucosamine [Golgi apparatus] + 0.0015694 prot_Q9Y2A9 [extracellular] -> glcnac-gal-globoside [Golgi apparatus] + H+ [Golgi apparatus] + UDP [Golgi apparatus]. (No1), encoded by B3GNT3.
- glcnac-gal-globoside [Golgi apparatus] + UDP-galactose [Golgi apparatus] + 0.0015694 prot_Q9Y2A9 [extracellular] -> gal-glcnac-gal-globoside [Golgi apparatus] + UDP [Golgi apparatus]. (No1), encoded by B3GNT3.
- CMP-N-acetylneuraminate + galactosylgloboside -> pmet_HMR_8155 in the Golgi apparatus. (arm), encoded by ST3GAL1 or ST3GAL4 or ST3GAL2.
- 8.6806e-06 prot_Q11201 [extracellular] + pmet_HMR_8155 [Golgi apparatus] -> CMP [Golgi apparatus] + sialyl-galactosylgloboside [Golgi apparatus]. (No1), encoded by ST3GAL1.
- 0.00047081 prot_Q11206 [extracellular] + pmet_HMR_8155 [Golgi apparatus] -> CMP [Golgi apparatus] + sialyl-galactosylgloboside [Golgi apparatus]. (No2), encoded by ST3GAL4.
- 8.6806e-06 prot_Q16842 [extracellular] + pmet_HMR_8155 [Golgi apparatus] -> CMP [Golgi apparatus] + sialyl-galactosylgloboside [Golgi apparatus]. (No3), encoded by ST3GAL2.
- globoside [Golgi apparatus] + N-acetylgalactosamine [Golgi apparatus] + 0.0015694 prot_Q9Y2A9 [extracellular] -> beta-GalNAc-globoside [Golgi apparatus] + H2O [Golgi apparatus]. (No1), encoded by B3GNT3.
- globoside [Golgi apparatus] + UDP-N-acetyl-D-galactosamine [Golgi apparatus] + 8.0051e-05 prot_Q8N5D6 [extracellular] -> alpha-GalNAc-globoside [Golgi apparatus] + UDP [Golgi apparatus]. (No1), encoded by GBGT1.
- globotriaosylceramide [Golgi apparatus] + UDP-galactose [Golgi apparatus] + 0.0015694 prot_Q9Y2A9 [extracellular] -> galthcrm heparan sulfate [Golgi apparatus] + UDP [Golgi apparatus]. (No1), encoded by B3GNT3.
- galthcrm heparan sulfate [Golgi apparatus] + UDP-galactose [Golgi apparatus] + 0.0015694 prot_Q9Y2A9 [extracellular] -> galgalthcrm heparan sulfate [Golgi apparatus] + UDP [Golgi apparatus]. (No1), encoded by B3GNT3.
- galgalthcrm heparan sulfate [Golgi apparatus] + UDP-galactose [Golgi apparatus] + 0.0015694 prot_Q9Y2A9 [extracellular] -> galgalgalthcrm heparan sulfate [Golgi apparatus] + UDP [Golgi apparatus]. (No1), encoded by B3GNT3.
- LacCer pool [Golgi apparatus] + UDP-N-acetyl-D-galactosamine [Golgi apparatus] + 3.0418e-08 prot_Q00973 [extracellular] -> GA2 [Golgi apparatus] + UDP [Golgi apparatus]. (No1), encoded by B4GALNT1.
- GA2 [Golgi apparatus] + UDP-galactose [Golgi apparatus] + 5.4616e-08 prot_O96024 [extracellular] -> GA1 [Golgi apparatus] + UDP [Golgi apparatus]. (No1), encoded by B3GALT4.
- CMP-N-acetylneuraminate + GA1 -> pmet_HMR_8167 in the Golgi apparatus. (arm), encoded by ST3GAL1 or ST3GAL4 or ST3GAL2.
- 8.6806e-06 prot_Q11201 [extracellular] + pmet_HMR_8167 [Golgi apparatus] -> CMP [Golgi apparatus] + GM1b [Golgi apparatus]. (No1), encoded by ST3GAL1.
- CMP-N-acetylneuraminate + GM1b -> pmet_HMR_8168 in the Golgi apparatus. (arm), encoded by ST6GALNAC4 or ST6GALNAC6.
- pmet_HMR_8168 [Golgi apparatus] + 0.00047081 prot_Q9H4F1 [extracellular] -> CMP [Golgi apparatus] + GD1alpha [Golgi apparatus]. (No1), encoded by ST6GALNAC4.
- pmet_HMR_8168 [Golgi apparatus] + 0.00047081 prot_Q969X2 [extracellular] -> CMP [Golgi apparatus] + GD1alpha [Golgi apparatus]. (No2), encoded by ST6GALNAC6.
- 0.00047081 prot_Q11206 [extracellular] + pmet_HMR_8167 [Golgi apparatus] -> CMP [Golgi apparatus] + GM1b [Golgi apparatus]. (No2), encoded by ST3GAL4.
- 8.6806e-06 prot_Q16842 [extracellular] + pmet_HMR_8167 [Golgi apparatus] -> CMP [Golgi apparatus] + GM1b [Golgi apparatus]. (No3), encoded by ST3GAL2.
- CMP-N-acetylneuraminate [Golgi apparatus] + GA2 [Golgi apparatus] + 0.00047081 prot_Q9UJ37 [extracellular] -> CMP [Golgi apparatus] + GM2alpha [Golgi apparatus]. (No1), encoded by ST6GALNAC2.
- GM2alpha [Golgi apparatus] + UDP-galactose [Golgi apparatus] + 0.0015694 prot_Q9Y2A9 [extracellular] -> GM1alpha [Golgi apparatus] + UDP [Golgi apparatus]. (No1), encoded by B3GNT3.
- CMP-N-acetylneuraminate [Golgi apparatus] + LacCer pool [Golgi apparatus] + 0.45929 prot_Q9UNP4 [extracellular] -> CMP [Golgi apparatus] + GM3 [Golgi apparatus]. (No1), encoded by ST3GAL5.
- CMP-N-acetylneuraminate [Golgi apparatus] + GM3 [Golgi apparatus] + 0.016033 prot_Q92185 [extracellular] -> CMP [Golgi apparatus] + GD3 [Golgi apparatus]. (No1), encoded by ST8SIA1.
- acetyl-CoA + GD3 -> 9-O-acetylated-GD3 + CoA in the Golgi apparatus. HMR_8226, encoded by SLC33A1.
- CMP-N-acetylneuraminate [Golgi apparatus] + GD3 [Golgi apparatus] + 0.00047081 prot_O15466 [extracellular] -> CMP [Golgi apparatus] + GT3 [Golgi apparatus]. (No1), encoded by ST8SIA5.
- acetyl-CoA + GT3 -> 9-O-acetylated-GT3 + CoA in the Golgi apparatus. HMR_8228, encoded by SLC33A1.
- GT3 [Golgi apparatus] + UDP-N-acetyl-D-galactosamine [Golgi apparatus] + 3.0418e-08 prot_Q00973 [extracellular] -> GT2 [Golgi apparatus] + UDP [Golgi apparatus]. (No1), encoded by B4GALNT1.
- GD3 [Golgi apparatus] + UDP-N-acetyl-D-galactosamine [Golgi apparatus] + 3.0418e-08 prot_Q00973 [extracellular] -> GD2 [Golgi apparatus] + UDP [Golgi apparatus]. (No1), encoded by B4GALNT1.
- GD2 [Golgi apparatus] + UDP-galactose [Golgi apparatus] + 5.4616e-08 prot_O96024 [extracellular] -> GD1b [Golgi apparatus] + UDP [Golgi apparatus]. (No1), encoded by B3GALT4.
- CMP-N-acetylneuraminate + GD1b -> pmet_HMR_8189 in the Golgi apparatus. (arm), encoded by ST3GAL1 or ST3GAL4 or ST3GAL2.
- 8.6806e-06 prot_Q11201 [extracellular] + pmet_HMR_8189 [Golgi apparatus] -> CMP [Golgi apparatus] + GT1b [Golgi apparatus]. (No1), encoded by ST3GAL1.
- CMP-N-acetylneuraminate [Golgi apparatus] + GT1b [Golgi apparatus] + 0.00047081 prot_Q969X2 [extracellular] -> CMP [Golgi apparatus] + GQ1balpha [Golgi apparatus]. (No1), encoded by ST6GALNAC6.
- 0.00047081 prot_Q11206 [extracellular] + pmet_HMR_8189 [Golgi apparatus] -> CMP [Golgi apparatus] + GT1b [Golgi apparatus]. (No2), encoded by ST3GAL4.
- 8.6806e-06 prot_Q16842 [extracellular] + pmet_HMR_8189 [Golgi apparatus] -> CMP [Golgi apparatus] + GT1b [Golgi apparatus]. (No3), encoded by ST3GAL2.
- GM3 [Golgi apparatus] + UDP-N-acetyl-D-galactosamine [Golgi apparatus] + 3.0418e-08 prot_Q00973 [extracellular] -> GM2 [Golgi apparatus] + UDP [Golgi apparatus]. (No1), encoded by B4GALNT1.
- GM2 [Golgi apparatus] + UDP-galactose [Golgi apparatus] + 5.4616e-08 prot_O96024 [extracellular] -> GM1 [Golgi apparatus] + UDP [Golgi apparatus]. (No1), encoded by B3GALT4.
- CMP-N-acetylneuraminate + GM1 -> pmet_HMR_8188 in the Golgi apparatus. (arm), encoded by ST3GAL1 or ST3GAL4 or ST3GAL2.
- 8.6806e-06 prot_Q11201 [extracellular] + pmet_HMR_8188 [Golgi apparatus] -> CMP [Golgi apparatus] + GD1a [Golgi apparatus]. (No1), encoded by ST3GAL1.
- CMP-N-acetylneuraminate [Golgi apparatus] + GD1a [Golgi apparatus] + 0.00047081 prot_Q969X2 [extracellular] -> CMP [Golgi apparatus] + GT1aalpha [Golgi apparatus]. (No1), encoded by ST6GALNAC6.
- 0.00047081 prot_Q11206 [extracellular] + pmet_HMR_8188 [Golgi apparatus] -> CMP [Golgi apparatus] + GD1a [Golgi apparatus]. (No2), encoded by ST3GAL4.
- 8.6806e-06 prot_Q16842 [extracellular] + pmet_HMR_8188 [Golgi apparatus] -> CMP [Golgi apparatus] + GD1a [Golgi apparatus]. (No3), encoded by ST3GAL2.
- alpha-GalNAc-globoside [lysosome] + UDP [lysosome] + 1.7042e-05 prot_P17050 [extracellular] -> globoside [lysosome] + UDP-N-acetyl-D-galactosamine [lysosome]. (No1), encoded by NAGA.
- H2O [lysosome] + LacCer pool [lysosome] + 1.9069e-06 prot_P16278 [extracellular] -> galactose [lysosome] + glucosylceramide pool [lysosome]. (No1), encoded by GLB1.
- D-galactosyl-N-acylsphingosine [Golgi apparatus] + PAPS [Golgi apparatus] + 0.0002572 prot_Q99999 [extracellular] -> PAP [Golgi apparatus] + sulfatide galactocerebroside [Golgi apparatus]. (No1), encoded by GAL3ST1.
- H2O [lysosome] + sulfatide galactocerebroside [lysosome] + 1.6534e-05 prot_P15289 [extracellular] -> D-galactosyl-N-acylsphingosine [lysosome] + sulfate [lysosome]. (No1), encoded by ARSA.
- ceramide pool [lysosome] + H2O [lysosome] + 3.0466e-05 prot_Q13510 [extracellular] -> fatty acid-LD-TG1 pool [lysosome] + sphingosine [lysosome]. (No1), encoded by ASAH1.
- digalactosylceramide [Golgi apparatus] + PAPS [Golgi apparatus] + 0.0002572 prot_Q99999 [extracellular] -> digalactosylceramidesulfate [Golgi apparatus] + PAP [Golgi apparatus]. (No1), encoded by GAL3ST1.
- digalactosylceramide [lysosome] + H2O [lysosome] + 2.7778e-11 prot_P06280 [extracellular] -> D-galactosyl-N-acylsphingosine [lysosome] + galactose [lysosome]. (No1), encoded by GLA.
- H2O [endoplasmic reticulum] + sphinganine-1-phosphate [endoplasmic reticulum] + 2.8607e-07 prot_Q9BX95 [extracellular] -> Pi [endoplasmic reticulum] + sphinganine [endoplasmic reticulum]. (No1), encoded by SGPP1.
- H2O [endoplasmic reticulum] + sphingosine-1-phosphate [endoplasmic reticulum] + 2.8607e-07 prot_Q9BX95 [extracellular] -> Pi [endoplasmic reticulum] + sphingosine [endoplasmic reticulum]. (No1), encoded by SGPP1.
- H2O [endoplasmic reticulum] + sphingosine-1-phosphate [endoplasmic reticulum] + 4.6529e-06 prot_O95470 [extracellular] -> ethanolamine-phosphate [endoplasmic reticulum] + palmitate [endoplasmic reticulum]. (No1), encoded by SGPL1.
- ceramide pool [endoplasmic reticulum] + UDP-glucose [endoplasmic reticulum] + 0.10322 prot_Q16739 [extracellular] -> glucosylceramide pool [endoplasmic reticulum] + UDP [endoplasmic reticulum]. (No1), encoded by UGCG.
- glucosylceramide pool + UDP-galactose -> pmet_HMR_0765 in the endoplasmic reticulum. (arm), encoded by GLT8D1 or B4GALT7 or PIGV or PIGB or POMGNT1 or B4GALT1 or UGGT2 or B4GALT2 or B4GALT6 or PIGZ or B4GALT4 or STT3A or UGGT1 or B4GALNT3 or PIGM or OGT or B4GALT5 or B4GALT3 or B3GALNT2 or POGLUT1 or STT3B or B3GNT2 or POFUT3 or QTGAL or B3GNT8 or B3GNT3 or B4GALNT4 or B3GLCT or POFUT4 or B3GNT9.
- pmet_HMR_0765 [endoplasmic reticulum] + 5.4616e-08 prot_Q68CQ7 [extracellular] -> LacCer pool [endoplasmic reticulum] + UDP [endoplasmic reticulum]. (No1), encoded by GLT8D1.
- pmet_HMR_0765 [endoplasmic reticulum] + 5.4616e-08 prot_Q9UBV7 [extracellular] -> LacCer pool [endoplasmic reticulum] + UDP [endoplasmic reticulum]. (No2), encoded by B4GALT7.
- pmet_HMR_0765 [endoplasmic reticulum] + 5.4616e-08 prot_Q9NUD9 [extracellular] -> LacCer pool [endoplasmic reticulum] + UDP [endoplasmic reticulum]. (No3), encoded by PIGV.
- pmet_HMR_0765 [endoplasmic reticulum] + 5.4616e-08 prot_Q92521 [extracellular] -> LacCer pool [endoplasmic reticulum] + UDP [endoplasmic reticulum]. (No4), encoded by PIGB.
- pmet_HMR_0765 [endoplasmic reticulum] + 5.4616e-08 prot_Q8WZA1 [extracellular] -> LacCer pool [endoplasmic reticulum] + UDP [endoplasmic reticulum]. (No5), encoded by POMGNT1.
- 5.4616e-08 prot_P15291 [extracellular] + pmet_HMR_0765 [endoplasmic reticulum] -> LacCer pool [endoplasmic reticulum] + UDP [endoplasmic reticulum]. (No6), encoded by B4GALT1.
- pmet_HMR_0765 [endoplasmic reticulum] + 5.4616e-08 prot_Q9NYU1 [extracellular] -> LacCer pool [endoplasmic reticulum] + UDP [endoplasmic reticulum]. (No7), encoded by UGGT2.
- 5.4616e-08 prot_O60909 [extracellular] + pmet_HMR_0765 [endoplasmic reticulum] -> LacCer pool [endoplasmic reticulum] + UDP [endoplasmic reticulum]. (No8), encoded by B4GALT2.
- pmet_HMR_0765 [endoplasmic reticulum] + 5.4616e-08 prot_Q9UBX8 [extracellular] -> LacCer pool [endoplasmic reticulum] + UDP [endoplasmic reticulum]. (No9), encoded by B4GALT6.
- pmet_HMR_0765 [endoplasmic reticulum] + 5.4616e-08 prot_Q86VD9 [extracellular] -> LacCer pool [endoplasmic reticulum] + UDP [endoplasmic reticulum]. (No10), encoded by PIGZ.
- pmet_HMR_0765 [endoplasmic reticulum] + 7.716e-05 prot_O60513 [extracellular] -> LacCer pool [endoplasmic reticulum] + UDP [endoplasmic reticulum]. (No11), encoded by B4GALT4.
- 0.024172 prot_P46977 [extracellular] + pmet_HMR_0765 [endoplasmic reticulum] -> LacCer pool [endoplasmic reticulum] + UDP [endoplasmic reticulum]. (No12), encoded by STT3A.
- pmet_HMR_0765 [endoplasmic reticulum] + 5.4616e-08 prot_Q9NYU2 [extracellular] -> LacCer pool [endoplasmic reticulum] + UDP [endoplasmic reticulum]. (No13), encoded by UGGT1.
- pmet_HMR_0765 [endoplasmic reticulum] + 5.4616e-08 prot_Q6L9W6 [extracellular] -> LacCer pool [endoplasmic reticulum] + UDP [endoplasmic reticulum]. (No14), encoded by B4GALNT3.
- pmet_HMR_0765 [endoplasmic reticulum] + 5.4616e-08 prot_Q9H3S5 [extracellular] -> LacCer pool [endoplasmic reticulum] + UDP [endoplasmic reticulum]. (No15), encoded by PIGM.
- pmet_HMR_0765 [endoplasmic reticulum] + 0.00011201 prot_O15294 [extracellular] -> LacCer pool [endoplasmic reticulum] + UDP [endoplasmic reticulum]. (No16), encoded by OGT.
- 5.4616e-08 prot_O43286 [extracellular] + pmet_HMR_0765 [endoplasmic reticulum] -> LacCer pool [endoplasmic reticulum] + UDP [endoplasmic reticulum]. (No17), encoded by B4GALT5.
- 5.4616e-08 prot_O60512 [extracellular] + pmet_HMR_0765 [endoplasmic reticulum] -> LacCer pool [endoplasmic reticulum] + UDP [endoplasmic reticulum]. (No18), encoded by B4GALT3.
- pmet_HMR_0765 [endoplasmic reticulum] + 5.4616e-08 prot_Q8NCR0 [extracellular] -> LacCer pool [endoplasmic reticulum] + UDP [endoplasmic reticulum]. (No19), encoded by B3GALNT2.
- pmet_HMR_0765 [endoplasmic reticulum] + 0.0076523 prot_Q8NBL1 [extracellular] -> LacCer pool [endoplasmic reticulum] + UDP [endoplasmic reticulum]. (No20), encoded by POGLUT1.
- 0.024172 prot_Q8TCJ2 [extracellular] + pmet_HMR_0765 [endoplasmic reticulum] -> LacCer pool [endoplasmic reticulum] + UDP [endoplasmic reticulum]. (No21), encoded by STT3B.
- pmet_HMR_0765 [endoplasmic reticulum] + 0.0015694 prot_Q9NY97 [extracellular] -> LacCer pool [endoplasmic reticulum] + UDP [endoplasmic reticulum]. (No22), encoded by B3GNT2.
- pmet_HMR_0765 [endoplasmic reticulum] + 5.4616e-08 prot_Q6P4F1 [extracellular] -> LacCer pool [endoplasmic reticulum] + UDP [endoplasmic reticulum]. (No23), encoded by POFUT3.
- pmet_HMR_0765 [endoplasmic reticulum] + 5.4616e-08 prot_Q67FW5 [extracellular] -> LacCer pool [endoplasmic reticulum] + UDP [endoplasmic reticulum]. (No24), encoded by QTGAL.
- pmet_HMR_0765 [endoplasmic reticulum] + 5.4616e-08 prot_Q7Z7M8 [extracellular] -> LacCer pool [endoplasmic reticulum] + UDP [endoplasmic reticulum]. (No25), encoded by B3GNT8.
- pmet_HMR_0765 [endoplasmic reticulum] + 0.0015694 prot_Q9Y2A9 [extracellular] -> LacCer pool [endoplasmic reticulum] + UDP [endoplasmic reticulum]. (No26), encoded by B3GNT3.
- pmet_HMR_0765 [endoplasmic reticulum] + 5.4616e-08 prot_Q76KP1 [extracellular] -> LacCer pool [endoplasmic reticulum] + UDP [endoplasmic reticulum]. (No27), encoded by B4GALNT4.
- pmet_HMR_0765 [endoplasmic reticulum] + 5.4616e-08 prot_Q6Y288 [extracellular] -> LacCer pool [endoplasmic reticulum] + UDP [endoplasmic reticulum]. (No28), encoded by B3GLCT.
- pmet_HMR_0765 [endoplasmic reticulum] + 5.4616e-08 prot_Q495W5 [extracellular] -> LacCer pool [endoplasmic reticulum] + UDP [endoplasmic reticulum]. (No29), encoded by POFUT4.
- pmet_HMR_0765 [endoplasmic reticulum] + 5.4616e-08 prot_Q6UX72 [extracellular] -> LacCer pool [endoplasmic reticulum] + UDP [endoplasmic reticulum]. (No30), encoded by B3GNT9.

Genes: SLC33A1, DEGS2, ACER3, ASAH1, ACER2, ASAH2, SGMS2, SGMS1, SPTLC1, SPTLC2, SPTLC3, KDSR, SPHK2, DBP, SPHK1, PLPP1, LPIN2, LPIN3, LPIN1, PLPP3, SGPL1, CERS4, CERS5, CERS2, CERS6, CERS1, DEGS1, CERK, UGCG, GBA2, GBA1, GLT8D1, B4GALT7, PIGV, PIGB, POMGNT1, B4GALT1, UGGT2, B4GALT2, B4GALT6, PIGZ, B4GALT4, STT3A, UGGT1, B4GALNT3, PIGM, OGT, B4GALT5, B4GALT3, B3GALNT2, POGLUT1, STT3B, B3GNT2, POFUT3, QTGAL, B3GNT8, B3GNT3, B4GALNT4, B3GLCT, POFUT4, B3GNT9, GLB1L, GLB1, PLPPR2, PLPP5, SMPD2, SMPD4, SMPD1, A4GALT, B3GALNT1, B3GALT5, ST3GAL1, ST3GAL4, ST3GAL2, B4GALNT1, B3GALT4, ST6GALNAC4, ST6GALNAC6, ST6GALNAC2, ST8SIA1, ST8SIA5, ST3GAL5, GBGT1, NAGA, GAL3ST1, ARSA, GLA, SGPP1